L-isoleucine biosynthesis in Actinoplanes utahensis

Class: Amino-acid biosynthesis. Proteins placed by automatic annotation (unreviewed entries).

Sub-pathway: 2-oxobutanoate from pyruvate
Step 1 of 3: (R)-citramalate synthase (EC 2.3.3.21). Genes: MB27_22765 (A0A0A6UK53)
  pyruvate + acetyl-CoA + H2O = (3R)-citramalate + CoA + H(+) [RHEA:19045]

Sub-pathway: L-isoleucine from 2-oxobutanoate
Step 1 of 4: acetolactate synthase (EC 2.2.1.6). Genes: MB27_22720 (A0A0A6UHB6), MB27_22725 (A0A0A6UJ24)
  2 pyruvate + H(+) = (2S)-2-acetolactate + CO2 [RHEA:25249]
Step 2 of 4: ketol-acid reductoisomerase (NADP(+)) (EC 1.1.1.86); ketol-acid reductoisomerase [NAD(P)(+)] (EC 1.1.1.383). Genes: ilvC (MB27_22730, A0A0A6X5N8)
  (2R)-2,3-dihydroxy-3-methylbutanoate + NADP(+) = (2S)-2-acetolactate + NADPH + H(+) [RHEA:22068]
  (2R,3R)-2,3-dihydroxy-3-methylpentanoate + NADP(+) = (S)-2-ethyl-2-hydroxy-3-oxobutanoate + NADPH + H(+) [RHEA:13493]
Step 3 of 4: dihydroxy-acid dehydratase (EC 4.2.1.9). Genes: ilvD (MB27_22710, A0A0A6UMA7)
  (2R)-2,3-dihydroxy-3-methylbutanoate = 3-methyl-2-oxobutanoate + H2O [RHEA:24809]
  (2R,3R)-2,3-dihydroxy-3-methylpentanoate = (S)-3-methyl-2-oxopentanoate + H2O [RHEA:27694]
Step 4 of 4: branched-chain-amino-acid transaminase (EC 2.6.1.42). Genes: MB27_22750 (A0A0A6UJ29)
  L-isoleucine + 2-oxoglutarate = (S)-3-methyl-2-oxopentanoate + L-glutamate [RHEA:24801]
  L-valine + 2-oxoglutarate = 3-methyl-2-oxobutanoate + L-glutamate [RHEA:24813]
  L-leucine + 2-oxoglutarate = 4-methyl-2-oxopentanoate + L-glutamate [RHEA:18321]
